AMP biosynthesis via de novo pathway in Jiangella asiatica

Class: Purine metabolism. Proteins placed by automatic annotation (unreviewed entries).

Sub-pathway: AMP from IMP
Step 1 of 2: adenylosuccinate synthase (EC 6.3.4.4). Genes: purA (E1269_16000, A0A4R5DEA2)
  IMP + L-aspartate + GTP = N(6)-(1,2-dicarboxyethyl)-AMP + GDP + phosphate + 2 H(+) [RHEA:15753]
Step 2 of 2: adenylosuccinate lyase (EC 4.3.2.2). Genes: E1269_06060 (A0A4R5DG40)
  N(6)-(1,2-dicarboxyethyl)-AMP = fumarate + AMP [RHEA:16853]
  (2S)-2-[5-amino-1-(5-phospho-beta-D-ribosyl)imidazole-4-carboxamido]succinate = 5-amino-1-(5-phospho-beta-D-ribosyl)imidazole-4-carboxamide + fumarate [RHEA:23920]
